One subsystem of Gut microbiome atlas model msp_0257, a genome-scale metabolic model of unclassified Prevotella (metagenomic species pangenome msp_0257): 10 reactions.
The model file names no subsystems; reactions are grouped by the subsystem or pathway that their identifiers have in BiGG, VMH, KEGG or MetaCyc, so a group may be only a fragment of its pathway.

- H+ + Oxalosuccinate → CO2 + 2-Oxoglutarate in the cytosol. Oxalosuccinate:NADP+ oxidoreductase (decarboxylating) (EC 1.1.1.42), no gene assigned.
- CoA + 2-Oxoglutarate + 2 Oxidizedferredoxin → CO2 + 2 H+ + Succinyl-CoA + 2 Reducedferredoxin in the cytosol. 2-oxoglutarate:ferredoxin oxidoreductase (decarboxylating) (EC 1.2.7.3), no gene assigned.
- NAD + L-Malate ⇌ NADH + Oxaloacetate + H+ in the cytosol. (S)-malate:NAD+ oxidoreductase (EC 1.1.1.37), no gene assigned.
- ATP + Pyruvate + H2CO3 ⇌ ADP + Phosphate + Oxaloacetate + H+ in the cytosol. Pyruvate:carbon-dioxide ligase (ADP-forming) (EC 6.4.1.1), no gene assigned.
- H2O + Acetyl-CoA + Oxaloacetate → CoA + H+ + Citrate in the cytosol. Citrate oxaloacetate-lyase ((pro-3S)-CH2COO- -> acetyl-CoA) (EC 2.3.3.1, 2.3.3.3, 4.1.3.7), no gene assigned.
- Citrate ⇌ H2O + cis-Aconitate in the cytosol. citrate hydro-lyase (EC 4.2.1.3, 4.2.1.4), no gene assigned.
- Isocitrate ⇌ H2O + cis-Aconitate in the cytosol. isocitrate hydro-lyase (EC 4.2.1.3), no gene assigned.
- L-Malate ⇌ H2O + Fumarate in the cytosol. (S)-Malate hydro-lyase (EC 4.2.1.2), no gene assigned.
- Succinate + Q ⇌ Fumarate + QH2 in the cytosol. Succinate:ubiquinone oxidoreductase (EC 1.3.5.1), no gene assigned.
- NADPH + H+ + Oxalosuccinate → NADP + Isocitrate in the cytosol. Isocitrate:NADP+ oxidoreductase (decarboxylating) (EC 1.1.1.42), no gene assigned.

Subsystem: Citrate cycle (TCA cycle)